Organism: Orchesella cincta. Proteins placed by automatic annotation (unreviewed entries).

Other members. Genes: Ocin01_00541 (A0A1D2NLI3)

Pathway: GMP biosynthesis (purine metabolism) in Orchesella cincta.
